S-adenosylmethioninamine biosynthesis in Piromyces finnis

Class: Amine and polyamine biosynthesis. Proteins placed by automatic annotation (unreviewed entries).

Other members. Genes: BCR36DRAFT_587954 (A0A1Y1UWA9)
